Organism: Lysobacter capsici AZ78. Proteins placed by automatic annotation (unreviewed entries).

Sub-pathway: 7,8-diaminononanoate from 8-amino-7-oxononanoate (SAM route)
Step 1 of 1: adenosylmethionine--8-amino-7-oxononanoate transaminase (EC 2.6.1.62). Genes: bioA (AZ78_4402, A0A108UDB8)
  (8S)-8-amino-7-oxononanoate + S-adenosyl-L-methionine = S-adenosyl-4-methylsulfanyl-2-oxobutanoate + (7R,8S)-7,8-diammoniononanoate [RHEA:16861]

Sub-pathway: biotin from 7,8-diaminononanoate
Step 1 of 2: dethiobiotin synthase (EC 6.3.3.3). Genes: bioD (AZ78_2252, A0A120AGJ8)
  (7R,8S)-7,8-diammoniononanoate + CO2 + ATP = (4R,5S)-dethiobiotin + ADP + phosphate + 3 H(+) [RHEA:15805]
Step 2 of 2: biotin synthase (EC 2.8.1.6). Genes: bioB (AZ78_3314, A0A108UB06)
  (4R,5S)-dethiobiotin + (sulfur carrier)-SH + 2 reduced [2Fe-2S]-[ferredoxin] + 2 S-adenosyl-L-methionine = (sulfur carrier)-H + biotin + 2 5'-deoxyadenosine + 2 L-methionine + 2 oxidized [2Fe-2S]-[ferredoxin] [RHEA:22060]

Not placed at a step:
Member: malonyl-[acyl-carrier protein] O-methyltransferase (EC 2.1.1.197). Genes: bioC (AZ78_3318, A0A125MN85)
  malonyl-[ACP] + S-adenosyl-L-methionine = malonyl-[ACP] methyl ester + S-adenosyl-L-homocysteine [RHEA:17105]
Member: 8-amino-7-oxononanoate synthase (EC 2.3.1.47). Genes: bioF (AZ78_3315, A0A120AH82)
  6-carboxyhexanoyl-[ACP] + L-alanine + H(+) = (8S)-8-amino-7-oxononanoate + holo-[ACP] + CO2 [RHEA:42288]
Member: pimeloyl-[acyl-carrier protein] methyl ester esterase (EC 3.1.1.85). Genes: bioH (AZ78_3317, A0A120AH81)
  6-carboxyhexanoyl-[ACP] methyl ester + H2O = 6-carboxyhexanoyl-[ACP] + methanol + H(+) [RHEA:42700]

Pathway: biotin biosynthesis (cofactor biosynthesis) in Lysobacter capsici AZ78.
